L-proline biosynthesis in Chitinophaga eiseniae

Class: Amino-acid biosynthesis. Proteins placed by automatic annotation (unreviewed entries).

Sub-pathway: L-glutamate 5-semialdehyde from L-glutamate
Step 2 of 2: glutamate-5-semialdehyde dehydrogenase (EC 1.2.1.41). Genes: proA (SAMN04488128_1011442, A0A1T4N627), proA (HGH91_20780, A0A847SQ30)
  L-glutamate 5-semialdehyde + phosphate + NADP(+) = L-glutamyl 5-phosphate + NADPH + H(+) [RHEA:19541]

Sub-pathway: L-proline from L-glutamate 5-semialdehyde
Step 1 of 1: pyrroline-5-carboxylate reductase (EC 1.5.1.2). Genes: proC (SAMN04488128_1021120, A0A1T4RGD5)
  L-proline + NAD(+) = (S)-1-pyrroline-5-carboxylate + NADH + 2 H(+) [RHEA:14105]
  L-proline + NADP(+) = (S)-1-pyrroline-5-carboxylate + NADPH + 2 H(+) [RHEA:14109]
Step 1 of 1: pyrroline-5-carboxylate reductase (EC 1.5.1.2). Genes: proC (HGH91_10350, A0A847S6Z6)
  L-proline + NADP(+) = (S)-1-pyrroline-5-carboxylate + NADPH + 2 H(+) [RHEA:14109]
  L-proline + NAD(+) = (S)-1-pyrroline-5-carboxylate + NADH + 2 H(+) [RHEA:14105]

Not placed at a step:
Other members. Genes: SAMN04488128_10654 (A0A1T4TRF6), rocD (HGH91_03640, A0A847SC18)
